MapMan bin: Amino acid metabolism > amino acid degradation > branched-chain amino acids > acyl-CoA dehydrogenase oxidation
Species: Chenopodium quinoa
Database: MapMan bin assignment (MapMan store resource 546)
Identifier: 4.6.7.8
Parent bin: Amino acid metabolism > amino acid degradation > branched-chain amino acids
Child terms with annotated genes: Amino acid metabolism > amino acid degradation > branched-chain amino acids > acyl-CoA dehydrogenase oxidation > ETF electron transfer flavoprotein heterodimer (4); Amino acid metabolism > amino acid degradation > branched-chain amino acids > acyl-CoA dehydrogenase oxidation > electron transfer flavoprotein-ubiquinone oxidoreductase (ETF-QO) (2)

Amino acid metabolism > amino acid degradation > branched-chain amino acids > acyl-CoA dehydrogenase oxidation > ETF electron transfer flavoprotein heterodimer (4):
- aur62002111-ra
- aur62020529-ra
- aur62028231-ra
- aur62043225-ra

Amino acid metabolism > amino acid degradation > branched-chain amino acids > acyl-CoA dehydrogenase oxidation > electron transfer flavoprotein-ubiquinone oxidoreductase (ETF-QO) (2):
- aur62002342-ra
- aur62023848-ra
